Organism: Oryza sativa ssp. indica
Source: MapMan bin assignment (PLAZA 5.0)

Genes assigned to this bin (1):
- OsR498G1018993700.01

MapMan bin: Protein biosynthesis > organelle machinery > mitochondrial ribosome > small ribosomal subunit proteome > component mtRPS18
Identifier: 17.7.1.2.16
Parent bin: Protein biosynthesis > organelle machinery > mitochondrial ribosome > small ribosomal subunit proteome
